Cell cycle organisation > organellar DNA replication > RNA primer removal > mitochondrial RNA exonuclease
Oryza brachyantha, MapMan bin assignment (PLAZA 5.0)

Identifier: 13.5.6.2
Parent bin: Cell cycle organisation > organellar DNA replication > RNA primer removal

Genes assigned to this bin (1):
- LOC102709347 (DNA polymerase I)
